AGORA2 Intestinibacter bartlettii ERR1022418: Galactose metabolism
Organism: Intestinibacter bartlettii ERR1022418
3 reactions and 3 genes.
Reactions are grouped by the subsystem they have in other AGORA2 strains.

- D-Glucose 1-phosphate + H+ + UTP ⇌ Diphosphate + UDPglucose in the cytoplasm. UTP-Glucose-1-Phosphate Uridylyltransferase (EC 2.7.7.9), encoded by ERR1022418.contigs.RAST.CDS.219.
- UDPglucose ⇌ UDP-D-galactose(2-) in the cytoplasm. UDPglucose 4-Epimerase (EC 5.1.3.2), encoded by ERR1022418.contigs.RAST.CDS.2212.
- H2O + Lactose → D-Galactose + D-glucose in the cytoplasm. b-galactosidase (EC 3.2.1.23), encoded by ERR1022418.contigs.RAST.CDS.142.

Genes: ERR1022418.contigs.RAST.CDS.219, ERR1022418.contigs.RAST.CDS.142, ERR1022418.contigs.RAST.CDS.2212